Oxidative phosphorylation - Novosphingobium olei
KEGG pathway nol00190
Organism: Novosphingobium olei (Prokaryotes > Bacteria > Alphaproteobacteria > Novosphingobium)
Projected from a reference pathway through KEGG orthologs, so not all of it need apply to this organism.
Only part of this genome's gene assignments is listed here.
Class: Metabolism > Energy metabolism

## Reactions
* Succinate + Quinone => Fumarate + Hydroquinone. Quinone + Succinate <=> Hydroquinone + Fumarate (R02164, EC 1.3.5.1). Catalysed by succinate dehydrogenase flavoprotein subunit: sdhA (NSDW_14220); succinate dehydrogenase iron-sulfur subunit: NSDW_20350; succinate dehydrogenase cytochrome b subunit: sdhC (NSDW_14200); succinate dehydrogenase membrane anchor subunit: sdhD (NSDW_14210).
* Ubiquinone + NADH + H+ => Ubiquinol + NAD+. Ubiquinone + NADH + H+ + 4 H+ <=> Ubiquinol + NAD+ + 4 H+ (R11945, EC 7.1.1.2). Catalysed by NADH-quinone oxidoreductase subunit E: nuoE (NSDW_20110); NADH-quinone oxidoreductase subunit F: nuoF (NSDW_20100); NADH-quinone oxidoreductase subunit G: nuoG (NSDW_20080); NADH-quinone oxidoreductase subunit H: nuoH (NSDW_20070); NADH-quinone oxidoreductase subunit I: nuoI (NSDW_20060); NADH-quinone oxidoreductase subunit J: NSDW_20050; NADH-quinone oxidoreductase subunit K: nuoK (NSDW_20040); NADH-quinone oxidoreductase subunit L: nuoL (NSDW_20030); NADH-quinone oxidoreductase subunit N: nuoN (NSDW_20010).

## Other genes on the map
* ccoN (NSDW_17290): cytochrome c oxidase cbb3-type subunit I [K00404; EC 7.1.1.9]
* ccoO (NSDW_17280): cytochrome c oxidase cbb3-type subunit II [K00405]
* ccoP (NSDW_17260): cytochrome-c oxidase, cbb3-type subunit III [K00406]
* NSDW_17270: cbb3-type cytochrome c oxidase subunit 3 [K00407]
* petA (NSDW_03880): ubiquinol-cytochrome c reductase iron-sulfur subunit [K00411; EC 7.1.1.8]
* cydB (NSDW_25730): cytochrome bd ubiquinol oxidase subunit II [K00426; EC 7.1.1.7]
* ppa (NSDW_35970): inorganic pyrophosphatase [K01507; EC 3.6.1.1]
* atpA (NSDW_09340): F-type H+/Na+-transporting ATPase subunit alpha [K02111; EC 7.1.2.2, 7.2.2.1]
* atpD (NSDW_09310): F-type H+/Na+-transporting ATPase subunit beta [K02112; EC 7.1.2.2, 7.2.2.1]
* NSDW_09330: F0F1 ATP synthase subunit gamma [K02115]
* ctaD (NSDW_26750): cytochrome c oxidase subunit I [K02274; EC 7.1.1.9]
* coxB (NSDW_26760): cytochrome c oxidase subunit II [K02275; EC 7.1.1.9]
* NSDW_26700: cytochrome c oxidase subunit 3 [K02276; EC 7.1.1.9]

## Modules complete in this genome
* Cytochrome c oxidase, cbb3-type (M00156)
* NADH:quinone oxidoreductase, prokaryotes (M00144)
* Succinate dehydrogenase, prokaryotes (M00149)
* Cytochrome bc1 complex respiratory unit (M00151)
* Cytochrome c oxidase, prokaryotes (M00155)
* F-type ATPase, prokaryotes and chloroplasts (M00157)
